Glycerol degradation via glycerol kinase pathway in Leucobacter insecticola

Class: Polyol metabolism. Proteins placed by automatic annotation (unreviewed entries).

Sub-pathway: sn-glycerol 3-phosphate from glycerol
Step 1 of 1: glycerol kinase (EC 2.7.1.30). Genes: glpK (G7067_10645, A0A6G8FKE7)
  glycerol + ATP = sn-glycerol 3-phosphate + ADP + H(+) [RHEA:21644]
